One subsystem of phaeogem Ectocarpus subulatus, a genome-scale metabolic model of Ectocarpus subulatus: 10 reactions and 86 genes.

- β-D-fructofuranose 6-phosphate + diphosphate <=> H+ + phosphate + β-D-fructofuranose 1,6-bisphosphate in the cytosol. 6-phosphofructokinase (pyrophosphate), encoded by EsuBft494_5.
- β-D-fructofuranose 1,6-bisphosphate <=> D-glyceraldehyde 3-phosphate + glycerone phosphate in the cytosol. 1,6-Diphosphofructose aldolase, encoded by (EsuBft219_5) or (EsuBft560_6) or (EsuBft49_23) or (EsuBft409_4) or (EsuBft245_2) or (EsuBft554_22) or (EsuBft1507_7) or (EsuBft392_4) or (EsuBft554_21) or (EsuBft61_18) or (EsuBft219_7) or (EsuBft219_9) or (EsuBft392_5) or (EsuBft219_8) or (EsuBft219_6).
- D-glyceraldehyde 3-phosphate <=> glycerone phosphate in the cytosol. D-Glyceraldehyde-3-phosphate ketol-isomerase, encoded by (EsuBft156_8) or (EsuBft426_18) or (EsuBft1555_3) or (EsuBft37_30 and EsuBft1529_5) or (EsuBft1327_3 and EsuBft100_7 and EsuBft151_2) or (EsuBft156_10) or (EsuBft156_9).
- D-glyceraldehyde 3-phosphate + NADP+ + H2O => 2 H+ + 3-phospho-D-glycerate + NADPH in the cytosol. D-glyceraldehyde 3-phosphate:NADP+ oxidoreductase, encoded by (EsuBft633_9) or (EsuBft633_6) or (EsuBft633_8) or (EsuBft633_7).
- 2-phospho-D-glycerate <=> 3-phospho-D-glycerate in the cytosol. phosphoglycerate mutase, encoded by (EsuBft34_24) or (EsuBft320_13) or (EsuBft815_5) or (EsuBft119_6) or (EsuBft1108_3) or (EsuBft274_6) or (EsuBft271_7) or (EsuBft1332_4) or (EsuBft865_2) or (EsuBft34_25) or (EsuBft80_16) or (EsuBft220_11) or (EsuBft274_7).
- 3-phospho-D-glycerate + ATP <=> 3-phospho-D-glyceroyl phosphate + ADP in the cytosol. ATP:3-phospho-D-glycerate 1-phosphotransferase, encoded by (EsuBft128_8) or (EsuBft298_12) or (EsuBft128_28) or (EsuBft985_5) or (EsuBft1529_5) or (EsuBft137_16) or (EsuBft128_30) or (EsuBft100_7) or (EsuBft128_28 and EsuBft128_29) or (EsuBft128_28 and EsuBft128_29 and EsuBft128_30) or (EsuBft37_30) or (EsuBft1327_3) or (EsuBft1327_3 and EsuBft100_7 and EsuBft151_2) or (EsuBft37_30 and EsuBft1529_5) or (EsuBft151_2) or (EsuBft37_31) or (EsuBft37_32) or (EsuBft37_34) or (EsuBft37_33) or (EsuBft1327_4).
- D-glyceraldehyde 3-phosphate + phosphate + NAD+ <=> H+ + 3-phospho-D-glyceroyl phosphate + NADH in the cytosol. D-Glyceraldehyde-3-phosphate:NAD+ oxidoreductase(phosphorylating), encoded by (EsuBft742_7) or (EsuBft142_6) or (EsuBft156_8) or (EsuBft633_6) or (EsuBft2191_3) or (EsuBft193_29) or (EsuBft633_8) or (EsuBft156_10) or (EsuBft156_9) or (EsuBft633_9) or (EsuBft633_7).
- 2-phospho-D-glycerate <=> phosphoenolpyruvate + H2O in the cytosol. phosphopyruvate hydratase, encoded by (EsuBft1364_5) or (EsuBft1187_5) or (EsuBft48_16) or (EsuBft1187_5 and EsuBft1364_4) or (EsuBft414_3) or (EsuBft414_5) or (EsuBft4159_2) or (EsuBft1187_6) or (EsuBft414_7) or (EsuBft414_6) or (EsuBft414_4) or (EsuBft693_2) or (EsuBft414_2).
- H+ + phosphoenolpyruvate + ADP => pyruvate + ATP in the cytosol. ATP:pyruvate O2-phosphotransferase, encoded by (EsuBft153_14) or (EsuBft662_2) or (EsuBft1972_7) or (EsuBft719_24) or (EsuBft153_15) or (EsuBft153_16) or (EsuBft153_14 and EsuBft153_15).
- ATP + β-D-fructofuranose 6-phosphate => H+ + ADP + β-D-fructofuranose 1,6-bisphosphate in the cytosol. 6-phosphofructokinase, encoded by (EsuBft290_16) or (EsuBft1051_3) or (EsuBft266_3) or (EsuBft494_5) or (EsuBft124_24) or (EsuBft266_4) or (EsuBft290_18) or (EsuBft290_17) or (EsuBft290_19).

Genes: EsuBft633_9, EsuBft633_6, EsuBft633_8, EsuBft633_7, EsuBft494_5, EsuBft1364_5, EsuBft1187_5, EsuBft48_16, EsuBft1364_4, EsuBft414_3, EsuBft414_5, EsuBft4159_2, EsuBft1187_6, EsuBft414_7, EsuBft414_6, EsuBft414_4, EsuBft693_2, EsuBft414_2, EsuBft34_24, EsuBft320_13, EsuBft815_5, EsuBft119_6, EsuBft1108_3, EsuBft274_6, EsuBft271_7, EsuBft1332_4, EsuBft865_2, EsuBft34_25, EsuBft80_16, EsuBft220_11, EsuBft274_7, EsuBft290_16, EsuBft1051_3, EsuBft266_3, EsuBft124_24, EsuBft266_4, EsuBft290_18, EsuBft290_17, EsuBft290_19, EsuBft219_5, EsuBft560_6, EsuBft49_23, EsuBft409_4, EsuBft245_2, EsuBft554_22, EsuBft1507_7, EsuBft392_4, EsuBft554_21, EsuBft61_18, EsuBft219_7, EsuBft219_9, EsuBft392_5, EsuBft219_8, EsuBft219_6, EsuBft742_7, EsuBft142_6, EsuBft156_8, EsuBft2191_3, EsuBft193_29, EsuBft156_10, EsuBft156_9, EsuBft153_14, EsuBft662_2, EsuBft1972_7, EsuBft719_24, EsuBft153_15, EsuBft153_16, EsuBft128_8, EsuBft298_12, EsuBft128_28, EsuBft985_5, EsuBft1529_5, EsuBft137_16, EsuBft128_30, EsuBft100_7, EsuBft128_29, EsuBft37_30, EsuBft1327_3, EsuBft151_2, EsuBft37_31, EsuBft37_32, EsuBft37_34, EsuBft37_33, EsuBft1327_4, EsuBft426_18, EsuBft1555_3

Subsystem: glycolysis IV (plant cytosol)